Phenylalanine metabolism in Klebsiella michiganensis FDAARGOS 66
Subsystem of AGORA2 Klebsiella michiganensis FDAARGOS 66, a genome-scale metabolic model of Klebsiella michiganensis FDAARGOS 66, version 2.01. It holds 22 reactions and 30 genes.
Reactions are grouped by the subsystem they have in other AGORA2 strains.

- 3-hydroxycinnamic acid + H+ + NADH + O2 => 2,3-dihydroxicinnamic acid + H2O + NAD+ in the cytoplasm. 3-hydroxycinnamate hydroxylase (EC 1.14.13.-), encoded by Klebsiella_michiganensis_FDAARGOS_66__.RAST.CDS.5441.
- 3-(3-hydroxy-phenyl)propionate + H+ + NADH + O2 => 3-(2,3-Dihydroxyphenyl)propanoate + H2O + NAD+ in the cytoplasm. 3-(3-hydroxy-phenyl)propionate hydroxylase (EC 1.14.13.-), encoded by Klebsiella_michiganensis_FDAARGOS_66__.RAST.CDS.5441.
- D-Erythrose 4-phosphate + H2O + Phosphoenolpyruvate => 2-Dehydro-3-deoxy-D-arabino-heptonate 7-phosphate + phosphate in the cytoplasm. 3-deoxy-D-arabino-heptulosonate 7-phosphate synthetase (EC 4.1.2.15), encoded by unknown gene and (Klebsiella_michiganensis_FDAARGOS_66__.RAST.CDS.466 or Klebsiella_michiganensis_FDAARGOS_66__.RAST.CDS.5477 or Klebsiella_michiganensis_FDAARGOS_66__.RAST.CDS.3747) and unknown gene.
- 2-Dehydro-3-deoxy-D-arabino-heptonate 7-phosphate => 3-Dehydroquinate + phosphate in the cytoplasm. 3-dehydroquinate synthase (EC 4.2.3.4), encoded by Klebsiella_michiganensis_FDAARGOS_66__.RAST.CDS.1490.
- 3-Dehydroquinate => 3-Dehydroshikimate + H2O in the cytoplasm. 3-dehydroquinate dehydratase, irreversible (EC 4.2.1.10), encoded by Klebsiella_michiganensis_FDAARGOS_66__.RAST.CDS.2831.
- 3-Dehydroshikimate + H+ + NADPH <=> NADP+ + Shikimate in the cytoplasm. shikimate dehydrogenase (EC 1.1.1.25), encoded by Klebsiella_michiganensis_FDAARGOS_66__.RAST.CDS.1405 or Klebsiella_michiganensis_FDAARGOS_66__.RAST.CDS.5447 or Klebsiella_michiganensis_FDAARGOS_66__.RAST.CDS.3215 or Klebsiella_michiganensis_FDAARGOS_66__.RAST.CDS.2833 or Klebsiella_michiganensis_FDAARGOS_66__.RAST.CDS.2213.
- ATP + Shikimate => ADP + H+ + Shikimate 5-phosphate in the cytoplasm. shikimate kinase (EC 2.7.1.71), encoded by Klebsiella_michiganensis_FDAARGOS_66__.RAST.CDS.1491 or Klebsiella_michiganensis_FDAARGOS_66__.RAST.CDS.3159.
- Phosphoenolpyruvate + Shikimate 5-phosphate <=> 5-O-(1-Carboxyvinyl)-3-phosphoshikimate + phosphate in the cytoplasm. 3-phosphoshikimate 1-carboxyvinyltransferase (EC 2.5.1.19), encoded by Klebsiella_michiganensis_FDAARGOS_66__.RAST.CDS.3972.
- 5-O-(1-Carboxyvinyl)-3-phosphoshikimate => chorismate + phosphate in the cytoplasm. chorismate synthase (EC 4.2.3.5), encoded by Klebsiella_michiganensis_FDAARGOS_66__.RAST.CDS.6184.
- chorismate => Prephenate in the cytoplasm. chorismate mutase (EC 5.4.99.5), encoded by Klebsiella_michiganensis_FDAARGOS_66__.RAST.CDS.4573.
- L-Arogenate + Oxaloacetate <=> L-aspartate + Prephenate in the cytoplasm. L-arogenate:2-oxoglutarate aminotransferase (EC 2.6.1.57), encoded by Klebsiella_michiganensis_FDAARGOS_66__.RAST.CDS.2261.
- H+ + Prephenate => CO2 + H2O + keto-phenylpyruvate in the cytoplasm. prephenate dehydratase (EC 4.2.1.51), encoded by Klebsiella_michiganensis_FDAARGOS_66__.RAST.CDS.463 or Klebsiella_michiganensis_FDAARGOS_66__.RAST.CDS.608.
- 2-Oxoglutarate + L-phenylalanine <=> L-glutamate + keto-phenylpyruvate in the cytoplasm. Phenylalanine Transaminase (EC 2.6.1.1, 2.6.1.42, 2.6.1.5, 2.6.1.57, 2.6.1.58, 2.6.1.9), encoded by Klebsiella_michiganensis_FDAARGOS_66__.RAST.CDS.2261 or (Klebsiella_michiganensis_FDAARGOS_66__.RAST.CDS.5863 and unknown gene).
- O2 + keto-phenylpyruvate => 2-Hydroxyphenylacetate + CO2 in the cytoplasm. Phenylpyruvate:Oxygen Oxidoreductase (Hydroxylating, Decarboxylating) (EC 1.13.11.27), encoded by Klebsiella_michiganensis_FDAARGOS_66__.RAST.CDS.2829 or Klebsiella_michiganensis_FDAARGOS_66__.RAST.CDS.5449 or Klebsiella_michiganensis_FDAARGOS_66__.RAST.CDS.5448.
- H2O + 2-Hydroxy-6-oxonona-2,4-diene-1,9-dioate => H+ + 2-Oxopent-4-enoate + Succinate in the cytoplasm. 2-hydroxy-6-ketonona-2,4-dienedioic acid hydrolase (EC 3.7.1.-), encoded by Klebsiella_michiganensis_FDAARGOS_66__.RAST.CDS.5439.
- H2O + 2-Oxopent-4-enoate => 4-Hydroxy-2-oxopentanoate in the cytoplasm. 2-oxopent-4-enoate hydratase (EC 4.2.1.80), encoded by Klebsiella_michiganensis_FDAARGOS_66__.RAST.CDS.5438.
- 4-Hydroxy-2-oxopentanoate => Acetaldehyde + Pyruvate in the cytoplasm. 4-hydroxy-2-oxopentanoate aldolase (EC 4.1.3.39), encoded by Klebsiella_michiganensis_FDAARGOS_66__.RAST.CDS.5436.
- H2O + 2-hydroxy-6-ketononatrienedioate => Fumarate + H+ + 2-Oxopent-4-enoate in the cytoplasm. 2-hydroxy-6-ketononotrienedioate hydrolase (EC 3.7.1.14), encoded by Klebsiella_michiganensis_FDAARGOS_66__.RAST.CDS.5439.
- H+ + Melilotate + NADH + O2 => 3-(2,3-Dihydroxyphenyl)propanoate + H2O + NAD+ in the cytoplasm. Melilotate 3-monooxygenase (EC 1.14.13.4), encoded by Klebsiella_michiganensis_FDAARGOS_66__.RAST.CDS.5441.
- Pyrroloquinoline-quinone + Quinate => 3-Dehydroquinate + Reduced pyrroloquinoline-quinone in the cytoplasm. Quinate:pyrroloquinoline-quinone 5-oxidoreductase (EC 1.1.99.25), encoded by Klebsiella_michiganensis_FDAARGOS_66__.RAST.CDS.4752 or Klebsiella_michiganensis_FDAARGOS_66__.RAST.CDS.5373.
- H2O + NAD+ + phenylacetaldehyde => 2 H+ + NADH + phenylacetate in the cytoplasm. Phenylacetaldehyde:NAD+ Oxidoreductase Phenylalanine Metabolism Styrene Degradation (EC 1.2.1.5), encoded by Klebsiella_michiganensis_FDAARGOS_66__.RAST.CDS.4664.
- ATP + CoA + phenylacetate => AMP + phenylacetyl-CoA(4-) + Diphosphate in the cytoplasm. Phenylacetate Coenzyme A Ligase (EC 6.2.1.30), encoded by Klebsiella_michiganensis_FDAARGOS_66__.RAST.CDS.4725.

Genes: Klebsiella_michiganensis_FDAARGOS_66__.RAST.CDS.5441, Klebsiella_michiganensis_FDAARGOS_66__.RAST.CDS.4573, Klebsiella_michiganensis_FDAARGOS_66__.RAST.CDS.6184, Klebsiella_michiganensis_FDAARGOS_66__.RAST.CDS.466, Klebsiella_michiganensis_FDAARGOS_66__.RAST.CDS.5477, Klebsiella_michiganensis_FDAARGOS_66__.RAST.CDS.3747, Klebsiella_michiganensis_FDAARGOS_66__.RAST.CDS.1490, Klebsiella_michiganensis_FDAARGOS_66__.RAST.CDS.2831, Klebsiella_michiganensis_FDAARGOS_66__.RAST.CDS.5439, Klebsiella_michiganensis_FDAARGOS_66__.RAST.CDS.5436, Klebsiella_michiganensis_FDAARGOS_66__.RAST.CDS.2261, Klebsiella_michiganensis_FDAARGOS_66__.RAST.CDS.5438, Klebsiella_michiganensis_FDAARGOS_66__.RAST.CDS.4725, Klebsiella_michiganensis_FDAARGOS_66__.RAST.CDS.5863, Klebsiella_michiganensis_FDAARGOS_66__.RAST.CDS.463, Klebsiella_michiganensis_FDAARGOS_66__.RAST.CDS.608, Klebsiella_michiganensis_FDAARGOS_66__.RAST.CDS.2829, Klebsiella_michiganensis_FDAARGOS_66__.RAST.CDS.5449, Klebsiella_michiganensis_FDAARGOS_66__.RAST.CDS.5448, Klebsiella_michiganensis_FDAARGOS_66__.RAST.CDS.3972, Klebsiella_michiganensis_FDAARGOS_66__.RAST.CDS.4752, Klebsiella_michiganensis_FDAARGOS_66__.RAST.CDS.5373, Klebsiella_michiganensis_FDAARGOS_66__.RAST.CDS.1405, Klebsiella_michiganensis_FDAARGOS_66__.RAST.CDS.5447, Klebsiella_michiganensis_FDAARGOS_66__.RAST.CDS.3215, Klebsiella_michiganensis_FDAARGOS_66__.RAST.CDS.2833, Klebsiella_michiganensis_FDAARGOS_66__.RAST.CDS.2213, Klebsiella_michiganensis_FDAARGOS_66__.RAST.CDS.1491, Klebsiella_michiganensis_FDAARGOS_66__.RAST.CDS.3159, Klebsiella_michiganensis_FDAARGOS_66__.RAST.CDS.4664